Organism: Conchiformibius steedae. Proteins placed by automatic annotation (unreviewed entries).

Sub-pathway: 5-aminolevulinate from L-glutamyl-tRNA(Glu)
Step 1 of 2: glutamyl-tRNA reductase (EC 1.2.1.70). Genes: hemA (EII21_05980, A0A3P2A410)
  (S)-4-amino-5-oxopentanoate + tRNA(Glu) + NADP(+) = L-glutamyl-tRNA(Glu) + NADPH + H(+) [RHEA:12344]
Step 2 of 2: glutamate-1-semialdehyde 2,1-aminomutase (EC 5.4.3.8). Genes: hemL (EII21_04455, A0A3P2A501)
  (S)-4-amino-5-oxopentanoate = 5-aminolevulinate [RHEA:14265]

Sub-pathway: coproporphyrinogen-III from 5-aminolevulinate
Step 1 of 4: porphobilinogen synthase (EC 4.2.1.24). Genes: hemB (EII21_10675, A0A3P2A1X8)
  2 5-aminolevulinate = porphobilinogen + 2 H2O + H(+) [RHEA:24064]
Step 2 of 4: hydroxymethylbilane synthase (EC 2.5.1.61). Genes: hemC (EII21_07555, A0A3P2A4P3)
  4 porphobilinogen + H2O = hydroxymethylbilane + 4 NH4(+) [RHEA:13185]
Step 3 of 4: uroporphyrinogen-III synthase (EC 4.2.1.75). Genes: EII21_00795 (A0A3P2A9F5)
  hydroxymethylbilane = uroporphyrinogen III + H2O [RHEA:18965]
Step 4 of 4: uroporphyrinogen decarboxylase (EC 4.1.1.37). Genes: hemE (EII21_02115, A0A3P2AAT0)
  uroporphyrinogen III + 4 H(+) = coproporphyrinogen III + 4 CO2 [RHEA:19865]

Sub-pathway: protoporphyrinogen-IX from coproporphyrinogen-III (AdoMet route)
Step 1 of 1: coproporphyrinogen dehydrogenase (EC 1.3.98.3). Genes: hemN (EII21_05520, A0A3P2A4J5)
  coproporphyrinogen III + 2 S-adenosyl-L-methionine = protoporphyrinogen IX + 2 5'-deoxyadenosine + 2 L-methionine + 2 CO2 [RHEA:15425]

Sub-pathway: protoporphyrin-IX from protoporphyrinogen-IX
Step 1 of 1. Genes: EII21_07280 (A0A3P2A886)
  protoporphyrinogen IX + 3 A = protoporphyrin IX + 3 AH2 [RHEA:62000]

Pathway: protoporphyrin-IX biosynthesis (porphyrin-containing compound metabolism) in Conchiformibius steedae.
